Pyridoxal 5'-phosphate salvage in Pannonibacter indicus

Class: Cofactor metabolism. Proteins placed by automatic annotation (unreviewed entries).

Sub-pathway: pyridoxal 5'-phosphate from pyridoxine 5'-phosphate
Step 1 of 1: pyridoxal 5'-phosphate synthase (EC 1.4.3.5). Genes: pdxH (Ga0061067_103436, A0A0K6HVS5)
  pyridoxine 5'-phosphate + O2 = pyridoxal 5'-phosphate + H2O2 [RHEA:15149]
  pyridoxamine 5'-phosphate + O2 + H2O = pyridoxal 5'-phosphate + H2O2 + NH4(+) [RHEA:15817]
